A KEGG organism pathway
Organism: Rathayibacter tanaceti (Prokaryotes > Bacteria > Actinomycetota > Rathayibacter)
Projected from a reference pathway through KEGG orthologs, so not all of it need apply to this organism.

Reaction sequence 1
1) Acetyl-CoA + Oxaloacetate <=> Citrate. Citrate + CoA <=> Acetyl-CoA + H2O + Oxaloacetate (R00351, EC 2.3.3.1, 2.3.3.5). Catalysed by citrate synthase: GSU10_09720; 2-methylcitrate synthase: GSU10_07950.
2) Citrate <=> Isocitrate. Citrate <=> cis-Aconitate + H2O (R01325, EC 4.2.1.3). Catalysed by aconitate hydratase: acnA (GSU10_07615). Then: Isocitrate <=> cis-Aconitate + H2O (R01900, EC 4.2.1.3). Catalysed by aconitate hydratase: acnA. Alternatively: Citrate <=> Isocitrate (R01324, EC 4.2.1.3). Catalysed by aconitate hydratase: acnA.
3) Isocitrate => 2-Oxoglutarate. Isocitrate + NADP+ <=> Oxalosuccinate + NADPH + H+ (R01899, EC 1.1.1.42). Catalysed by isocitrate dehydrogenase: GSU10_11610. Then: Oxalosuccinate <=> 2-Oxoglutarate + CO2 (R00268, EC 1.1.1.42). Catalysed by isocitrate dehydrogenase: GSU10_11610. Alternatively: Isocitrate + NADP+ <=> 2-Oxoglutarate + CO2 + NADPH + H+ (R00267, EC 1.1.1.42). Catalysed by isocitrate dehydrogenase: GSU10_11610.
4) 2-Oxoglutarate + Enzyme N6-(lipoyl)lysine => [Dihydrolipoyllysine-residue succinyltransferase] S-succinyldihydrolipoyllysine. 2-Oxoglutarate + Thiamin diphosphate <=> 3-Carboxy-1-hydroxypropyl-ThPP + CO2 (R00621, EC 1.2.4.2). Catalysed by multifunctional 2-oxoglutarate metabolism enzyme: GSU10_10210. Then: 3-Carboxy-1-hydroxypropyl-ThPP + Enzyme N6-(lipoyl)lysine <=> [Dihydrolipoyllysine-residue succinyltransferase] S-succinyldihydrolipoyllysine + Thiamin diphosphate (R03316, EC 1.2.4.2). Catalysed by multifunctional 2-oxoglutarate metabolism enzyme: GSU10_10210. Alternatively: 2-Oxoglutarate + Enzyme N6-(lipoyl)lysine <=> [Dihydrolipoyllysine-residue succinyltransferase] S-succinyldihydrolipoyllysine + CO2 (R01700, EC 1.2.4.2). Catalysed by multifunctional 2-oxoglutarate metabolism enzyme: GSU10_10210.
5) [Dihydrolipoyllysine-residue succinyltransferase] S-succinyldihydrolipoyllysine <=> Succinyl-CoA + Enzyme N6-(dihydrolipoyl)lysine. Succinyl-CoA + Enzyme N6-(dihydrolipoyl)lysine <=> CoA + [Dihydrolipoyllysine-residue succinyltransferase] S-succinyldihydrolipoyllysine (R02570, EC 2.3.1.61). Catalysed by multifunctional 2-oxoglutarate metabolism enzyme: GSU10_10210.
6) Enzyme N6-(dihydrolipoyl)lysine <=> Enzyme N6-(lipoyl)lysine. Enzyme N6-(dihydrolipoyl)lysine + NAD+ <=> Enzyme N6-(lipoyl)lysine + NADH + H+ (R07618, EC 1.8.1.4). Catalysed by dihydrolipoyl dehydrogenase: lpdA (GSU10_07700), lpdA (GSU10_00615).
7) Succinyl-CoA <=> Succinate. ATP + Succinate + CoA <=> ADP + Orthophosphate + Succinyl-CoA (R00405, EC 6.2.1.5). Catalysed by succinyl-CoA synthetase alpha subunit: sucD (GSU10_11660); succinyl-CoA synthetase beta subunit: sucC (GSU10_11665).
8) Succinate <=> Fumarate. Quinone + Succinate <=> Hydroquinone + Fumarate (R02164, EC 1.3.5.1). Catalysed by succinate dehydrogenase flavoprotein subunit: GSU10_10680; succinate dehydrogenase iron-sulfur subunit: sdhB (GSU10_10685); succinate dehydrogenase cytochrome b subunit: sdhC (GSU10_10670); succinate dehydrogenase membrane anchor subunit: GSU10_10675.
9) Fumarate <=> (S)-Malate. (S)-Malate <=> Fumarate + H2O (R01082, EC 4.2.1.2). Catalysed by fumarate hydratase, class II: GSU10_10005.
10) (S)-Malate => Oxaloacetate. (S)-Malate + NAD+ <=> Oxaloacetate + NADH + H+ (R00342, EC 1.1.1.37). Catalysed by malate dehydrogenase: GSU10_02065. Alternatively: (S)-Malate + Quinone <=> Oxaloacetate + Hydroquinone (R00361, EC 1.1.5.4). Catalysed by malate dehydrogenase (quinone): GSU10_04075.

Reaction sequence 2
1) Pyruvate + Thiamin diphosphate => 2-(alpha-Hydroxyethyl)thiamine diphosphate. Pyruvate + Thiamin diphosphate <=> 2-(alpha-Hydroxyethyl)thiamine diphosphate + CO2 (R00014, EC 1.2.4.1). Catalysed by pyruvate dehydrogenase E1 component: aceE (GSU10_08620).
2) 2-(alpha-Hydroxyethyl)thiamine diphosphate + Enzyme N6-(lipoyl)lysine <=> [Dihydrolipoyllysine-residue acetyltransferase] S-acetyldihydrolipoyllysine + Thiamin diphosphate (R03270, EC 1.2.4.1). Catalysed by pyruvate dehydrogenase E1 component: aceE.
3) [Dihydrolipoyllysine-residue acetyltransferase] S-acetyldihydrolipoyllysine <=> Acetyl-CoA + Enzyme N6-(dihydrolipoyl)lysine. Acetyl-CoA + Enzyme N6-(dihydrolipoyl)lysine <=> CoA + [Dihydrolipoyllysine-residue acetyltransferase] S-acetyldihydrolipoyllysine (R02569, EC 2.3.1.12). Catalysed by pyruvate dehydrogenase E2 component (dihydrolipoyllysine-residue acetyltransferase): sucB (GSU10_07705).
- Alternative to steps 1-3: Pyruvate => Acetyl-CoA. Pyruvate + CoA + NAD+ <=> Acetyl-CoA + CO2 + NADH + H+ (R00209, EC 1.2.1.104). Catalysed by pyruvate dehydrogenase E1 component: aceE; dihydrolipoyl dehydrogenase: lpdA; pyruvate dehydrogenase E2 component (dihydrolipoyllysine-residue acetyltransferase): sucB.
4) Enzyme N6-(dihydrolipoyl)lysine <=> Enzyme N6-(lipoyl)lysine. Reaction R07618 (lpdA), as in step 6 of reaction sequence 1.

Further reactions
- Oxaloacetate => Phosphoenolpyruvate. GTP + Oxaloacetate <=> GDP + Phosphoenolpyruvate + CO2 (R00431, EC 4.1.1.32). Catalysed by phosphoenolpyruvate carboxykinase (GTP): GSU10_10770.
- Oxaloacetate => Phosphoenolpyruvate. ITP + Oxaloacetate <=> IDP + Phosphoenolpyruvate + CO2 (R00726, EC 4.1.1.32). Catalysed by phosphoenolpyruvate carboxykinase (GTP): GSU10_10770.

Compounds on the reference map, across all species
Pyruvate; Acetyl-CoA; 2-Oxoglutarate; Oxaloacetate; Succinate; Thiamin diphosphate; Phosphoenolpyruvate; Succinyl-CoA; Fumarate; (S)-Malate; Citrate; Isocitrate; cis-Aconitate; 2-(alpha-Hydroxyethyl)thiamine diphosphate; Oxalosuccinate; 3-Carboxy-1-hydroxypropyl-ThPP; Enzyme N6-(lipoyl)lysine; Enzyme N6-(dihydrolipoyl)lysine; [Dihydrolipoyllysine-residue succinyltransferase] S-succinyldihydrolipoyllysine; [Dihydrolipoyllysine-residue acetyltransferase] S-acetyldihydrolipoyllysine

This pathway is Citrate cycle (TCA cycle) - Rathayibacter tanaceti.
KEGG pathway rte00020
Class: Metabolism > Carbohydrate metabolism

The citrate cycle (TCA cycle, Krebs cycle) is an important aerobic pathway for the final steps of the oxidation of carbohydrates and fatty acids. The cycle starts with acetyl-CoA, the activated form of acetate, derived from glycolysis and pyruvate oxidation for carbohydrates and from beta oxidation of fatty acids. The two-carbon acetyl group in acetyl-CoA is transferred to the four-carbon compound of oxaloacetate to form the six-carbon compound of citrate. In a series of reactions two carbons in citrate are oxidized to CO2 and the reaction pathway supplies NADH for use in the oxidative phosphorylation and other metabolic processes. The pathway also supplies important precursor metabolites including 2-oxoglutarate. At the end of the cycle the remaining four-carbon part is transformed back to oxaloacetate. According to the genome sequence data, many organisms seem to lack genes for the full cycle, but contain genes for specific segments.

Modules complete in this genome
- Citrate cycle, first carbon oxidation, oxaloacetate => 2-oxoglutarate (M00010)
- Citrate cycle, second carbon oxidation, 2-oxoglutarate => oxaloacetate (M00011)
- Gluconeogenesis, oxaloacetate => fructose-6P (M00003)
- Citrate cycle (TCA cycle, Krebs cycle) (M00009)
- Pyruvate oxidation, pyruvate => acetyl-CoA (M00307)
- Methylcitrate cycle (M00982)

Related pathways
- Glycolysis / Gluconeogenesis; Ascorbate and aldarate metabolism; Fatty acid biosynthesis; Fatty acid degradation; Oxidative phosphorylation; Arginine biosynthesis; Alanine, aspartate and glutamate metabolism; Valine, leucine and isoleucine degradation; Tyrosine metabolism; D-Amino acid metabolism; Glyoxylate and dicarboxylate metabolism
